MapMan bin: Protein biosynthesis > ribosome biogenesis > large ribosomal subunit (LSU) > LSU proteome > component RPL28
Species: Oryza alta
Database: MapMan bin assignment (PLAZA 5.0)
Identifier: 17.1.2.1.29
Parent bin: Protein biosynthesis > ribosome biogenesis > large ribosomal subunit (LSU) > LSU proteome

Genes assigned to this bin (6):
GWHGAZTO021482, GWHGAZTO084909, GWHGAZTO004633, GWHGAZTO056999, GWHGAZTO035970, GWHGAZTO073095
